Organism: Desulfotalea psychrophila LSv54, genome GCF_000025945.1 (Thermodesulfobacteriota); 7 of 12 orthologous groups of one pathway present.

- ribA, GTP cyclohydrolase II (COG0807; EC 3.5.4.25): DP_RS05520 (WP_041277673.1, 403 aa)
  GTP + 4 H2O = 2,5-diamino-6-hydroxy-4-(5-phosphoribosylamino)-pyrimidine + formate + 2 phosphate + 3 H(+)
- RibD1, Diaminohydroxyphosphoribosylaminopyrimidine deaminase (COG0117; EC 3.5.4.26): DP_RS14120 (WP_041278052.1, 373 aa)
  2,5-diamino-6-hydroxy-4-(5-phosphoribosylamino)-pyrimidine + H2O + H(+) = 5-amino-6-(5-phospho-D-ribosylamino)uracil + NH4(+)
- RibD2, 5-amino-6-(5-phosphoribosylamino)uracil reductase (COG1985; EC 1.1.1.193): DP_RS14120 (WP_041278052.1, 373 aa)
  5-amino-6-(5-phospho-D-ribitylamino)uracil + NADP(+) = 5-amino-6-(5-phospho-D-ribosylamino)uracil + NADPH + H(+)
- RibB, 3,4-dihydroxy-2-butanone 4-phosphate synthase (COG0108; EC 4.1.99.12): DP_RS03520 (WP_011187946.1, 214 aa), DP_RS05520 (WP_041277673.1, 403 aa)
  D-ribulose 5-phosphate = (2S)-2-hydroxy-3-oxobutyl phosphate + formate + H(+)
- RibE, 6,7-dimethyl-8-ribityllumazine synthase (COG0054; EC 2.5.1.78): DP_RS05525 (WP_011188344.1, 155 aa)
  (2S)-2-hydroxy-3-oxobutyl phosphate + 5-amino-6-(D-ribitylamino)uracil = 6,7-dimethyl-8-(1-D-ribityl)lumazine + phosphate + 2 H2O + H(+)
- RibC, Riboflavin synthase (COG0307; EC 2.5.1.9): DP_RS05515 (WP_041277672.1, 219 aa)
  2 6,7-dimethyl-8-(1-D-ribityl)lumazine + H(+) = 5-amino-6-(D-ribitylamino)uracil + riboflavin
- RibF1, FAD synthase (COG0196; EC 2.7.7.2): DP_RS05495 (WP_011188337.1, 324 aa)
  FMN + ATP + H(+) = FAD + diphosphate
Not found in this genome: gch3 (COG2429), ArfB (COG1402), RibCA (COG1731), RifK (COG1339), RibL (COG0615)

Pathway or system: Riboflavin/FAD biosynthesis.
